Protein biosynthesis > translation initiation > Pre-Initiation Complex (PIC) module > eIF2 Met-tRNA binding factor activity
Brassica rapa, MapMan bin assignment (PLAZA 5.0)

Identifier: 17.4.1.2
Parent bin: Protein biosynthesis > translation initiation > Pre-Initiation Complex (PIC) module
Child terms with annotated genes: Protein biosynthesis > translation initiation > Pre-Initiation Complex (PIC) module > eIF2 Met-tRNA binding factor activity > eIF2 Met-tRNA binding factor complex (10); Protein biosynthesis > translation initiation > Pre-Initiation Complex (PIC) module > eIF2 Met-tRNA binding factor activity > eIF2-GTP hydrolysis activating factor (eIF5) (4); Protein biosynthesis > translation initiation > Pre-Initiation Complex (PIC) module > eIF2 Met-tRNA binding factor activity > eIF2-GDP recycling complex (eIF2B) (9); Protein biosynthesis > translation initiation > Pre-Initiation Complex (PIC) module > eIF2 Met-tRNA binding factor activity > eIF2-regulatory factor (eIF5C) (2); Protein biosynthesis > translation initiation > Pre-Initiation Complex (PIC) module > eIF2 Met-tRNA binding factor activity > eIF2-alpha kinase (GCN2) (1); Protein biosynthesis > translation initiation > Pre-Initiation Complex (PIC) module > eIF2 Met-tRNA binding factor activity > eIF2-alpha kinase co-activator (ILITHYIA/GCN1) (1); Protein biosynthesis > translation initiation > Pre-Initiation Complex (PIC) module > eIF2 Met-tRNA binding factor activity > eIF2-alpha kinase regulator (GCN20) (1)

Protein biosynthesis > translation initiation > Pre-Initiation Complex (PIC) module > eIF2 Met-tRNA binding factor activity > eIF2 Met-tRNA binding factor complex (10):
- BraA02t05603Z
- BraA03t09389Z
- BraA03t11494Z
- BraA04t18519Z
- BraA05t19579Z
- BraA08t35608Z
- BraA09t38115Z
- BraA09t42135Z
- BraA10t42528Z
- BraA10t43990Z

Protein biosynthesis > translation initiation > Pre-Initiation Complex (PIC) module > eIF2 Met-tRNA binding factor activity > eIF2-GTP hydrolysis activating factor (eIF5) (4):
- BraA06t26911Z
- BraA07t30420Z
- BraA07t31833Z
- BraA09t38668Z

Protein biosynthesis > translation initiation > Pre-Initiation Complex (PIC) module > eIF2 Met-tRNA binding factor activity > eIF2-GDP recycling complex (eIF2B) (9):
- BraA01t04387Z
- BraA02t05508Z
- BraA02t06843Z
- BraA04t16818Z
- BraA05t20017Z
- BraA05t22819Z
- BraA07t31412Z
- BraA08t32454Z
- BraA10t44093Z

Protein biosynthesis > translation initiation > Pre-Initiation Complex (PIC) module > eIF2 Met-tRNA binding factor activity > eIF2-regulatory factor (eIF5C) (2):
- BraA02t06366Z
- BraA05t20541Z

Protein biosynthesis > translation initiation > Pre-Initiation Complex (PIC) module > eIF2 Met-tRNA binding factor activity > eIF2-alpha kinase (GCN2) (1):
BraA09t40605Z

Protein biosynthesis > translation initiation > Pre-Initiation Complex (PIC) module > eIF2 Met-tRNA binding factor activity > eIF2-alpha kinase co-activator (ILITHYIA/GCN1) (1):
- BraA02t07385Z

Protein biosynthesis > translation initiation > Pre-Initiation Complex (PIC) module > eIF2 Met-tRNA binding factor activity > eIF2-alpha kinase regulator (GCN20) (1):
- BraA09t37107Z
